Organism: Setaria viridis
Source: MapMan bin assignment (PLAZA 5.0)

Genes assigned to this bin (1):
- LOC117858155 (DNA repair protein RAD51 homolog 4)

MapMan bin: DNA damage response > homologous recombination repair (HR) > single-strand annealing (SSA) pathway > protein factor (RAD51D)
Identifier: 14.3.8.2
Parent bin: DNA damage response > homologous recombination repair (HR) > single-strand annealing (SSA) pathway
